Hedgehog signaling pathway - fly - Rhopalosiphum maidis (corn leaf aphid)
KEGG pathway rmd04341
Organism: Rhopalosiphum maidis (corn leaf aphid) (Eukaryotes > Animals > Insects > other Insecta)
Derived from the reference map by orthology, which does not show that the pathway is active here.
Class: Environmental Information Processing > Signal transduction

Interactions and regulation (reference wiring, genes placed by orthology)
Key: -> activation, -| inhibition, => induced expression, =| repressed expression, --- binding, -+- dissociation, ..> indirect effect, -/- lost interaction, ... state change.
ptc -| smo
hh --- 113556550 [BOI]
hh -> ptc (binding/association)
113556550 [BOI] --- ptc
Su(fu) --- 113552974 [CI]
113558463 [COS2]/113559822 [COS2] --- 113552974 [CI]; 113558957 [PKA] group (113558957 [PKA], 113547873 [PKA], 113557762 [PKA], 113548979 [PKA], 113555692 [PKA]); gish group (gish, 113551552 [CSNK1A], 113550908 [CSNK1G], 113551150 [CSNK1G]); sgg
sgg -> 113552974 [CI] (phosphorylation)
gish group -> 113552974 [CI] (phosphorylation)
113558957 [PKA] group -> 113552974 [CI] (phosphorylation)
Smurf -> ptc
Su(fu) -| 113552974 [CI]
113558463 [COS2]/113559822 [COS2] --- smo
gish group -> smo (phosphorylation)
113558957 [PKA] group -> smo (phosphorylation)
Gprk2 -> smo (phosphorylation)
The complex of slmb + 113561270 [SKP1] + 113552893 [RBX1]/113556289 [RBX1] ubiquitinates 113552974 [CI]
113552974 [CI] =| rdx; ptc; 113548569 [BMP4] group (113548569 [BMP4], 113557330 [BMP4], 113558507 [BMP4], 113553177 [BMP4], 113556510 [BMP4]); 113555801 [EN]/113556155 [EN]
The complex of 113549060 [CUL3]/113559630 [CUL3]/113559717 [CUL3] + rdx ubiquitinates 113552974 [CI]
113552974 [CI] => rdx; ptc; 113548569 [BMP4] group; 113555801 [EN]/113556155 [EN]

Genes
ptc (113550312): protein patched [K06225]
smo (113549467): protein smoothened isoform X1 [K06226]
113558463: uncharacterized protein PFB0145c-like [K06227]
113559822: protein PFC0760c-like [K06227]
113558957: cAMP-dependent protein kinase catalytic subunit beta-like [K04345; EC 2.7.11.11]
113547873: cAMP-dependent protein kinase catalytic subunit 1-like [K04345; EC 2.7.11.11]
113557762: cAMP-dependent protein kinase catalytic subunit beta-like [K04345; EC 2.7.11.11]
113548979: LOW QUALITY PROTEIN: cAMP-dependent protein kinase catalytic subunit 1-like [K04345; EC 2.7.11.11]
113555692: cAMP-dependent protein kinase catalytic subunit beta-like [K04345; EC 2.7.11.11]
113551552: casein kinase I-like [K08957; EC 2.7.11.1]
113550908: casein kinase I-like [K08958; EC 2.7.11.1]
113551150: casein kinase I-like [K08958; EC 2.7.11.1]
gish (113551695): casein kinase I [K08958; EC 2.7.11.1]
sgg (113550542): glycogen synthase kinase-3 isoform X1 [K03083; EC 2.7.11.26]
113552974: transcriptional activator cubitus interruptus isoform X1 [K16799]
Su(fu) (113552121): suppressor of fused homolog [K06229]
slmb (113555913): beta-TrCP isoform X1 [K03362]
113561270: S-phase kinase-associated protein 1-like [K03094]
113552893: RING-box protein 1A [K03868; EC 2.3.2.32]
113556289: RING-box protein 1-like [K03868; EC 2.3.2.32]
rdx (113550710): speckle-type POZ protein A isoform X1 [K10523]
113548569: protein decapentaplegic-like [K04662]
113557330: protein decapentaplegic-like [K04662]
113558507: protein decapentaplegic-like [K04662]
113553177: protein decapentaplegic-like [K04662]
113556510: protein decapentaplegic-like [K04662]
113555801: segmentation polarity homeobox protein engrailed-like [K09319]
113556155: segmentation polarity homeobox protein engrailed-like [K09319]
hh (113551806): desert hedgehog protein [K06224]
rasp (113555680): protein-cysteine N-palmitoyltransferase Rasp isoform X1 [K24678; EC 2.3.1.-]
disp (113552050): protein dispatched isoform X1 [K24680]
113556550: interference hedgehog-like [K20245]
Smurf (113551125): E3 ubiquitin-protein ligase SMURF2 [K04678; EC 2.3.2.26]
Gprk2 (113555217): G protein-coupled receptor kinase 2 [K08291; EC 2.7.11.16]
113549060: cullin-3-B-like [K03869]
113559630: cullin-3-like [K03869]
113559717: cullin-3-like [K03869]
